CD226
Organism: Bos taurus

Receptors in cell-cell communication lists:
1. IGSF23: listed by ConnectomeDB2025; inferred from the human pair; PMID 15607800